# Quorum sensing - Helicobacter bilis
KEGG pathway hbl02024
Organism: Helicobacter bilis (Prokaryotes > Bacteria > Campylobacterota > Helicobacter)
Genes are placed on KEGG's reference pathway by orthology. The organism may not use every step.
Class: Cellular Processes > Cellular community - prokaryotes

Interactions and regulation (reference wiring, genes placed by orthology):
- XJ32_07685 [luxS] is linked to R-THMF (relation type not given).

Genes:
- XJ32_07685: S-ribosylhomocysteinase [K07173; EC 4.4.1.21]
- XJ32_11385: anthranilate synthase component I [K01657; EC 4.1.3.27]
- XJ32_03580: phospho-2-dehydro-3-deoxyheptonate aldolase [K01626; EC 2.5.1.54]
- XJ32_04710: GTP cyclohydrolase [K01497; EC 3.5.4.25]
- XJ32_04050: riboflavin biosynthesis protein [K11752; EC 3.5.4.26, 1.1.1.193]
- XJ32_05455: ABC transporter ATP-binding protein [K18139]
- XJ32_06180: insertase [K03217]
- XJ32_04230: preprotein translocase subunit SecE [K03073]
- XJ32_05480: preprotein translocase, SecG subunit [K03075]
- XJ32_04280: preprotein translocase subunit SecY [K03076]
- XJ32_05940: preprotein translocase subunit YajC [K03210]
- XJ32_08125: preprotein translocase subunit SecA [K03070; EC 7.4.2.8]
- XJ32_07670: cell division protein FtsY [K03110]
- XJ32_09280: signal recognition particle [K03106; EC 3.6.5.4]
